A KEGG organism pathway
Organism: Paenilisteria newyorkensis (Prokaryotes > Bacteria > Bacilli > Paenilisteria)
The steps and any description are KEGG's general ones. This genome's genes are matched to them by orthology.

[Reactions]
  L-Glutamate => gamma-L-Glutamyl-L-cysteine. ATP + L-Glutamate + L-Cysteine <=> ADP + Orthophosphate + gamma-L-Glutamyl-L-cysteine (R00894, EC 6.3.2.2). Catalysed by glutamate---cysteine ligase / glutathione synthase: gshAB (OTR81_04905).
  gamma-L-Glutamyl-L-cysteine => Glutathione. ATP + gamma-L-Glutamyl-L-cysteine + Glycine <=> ADP + Orthophosphate + Glutathione (R00497, EC 6.3.2.3). Catalysed by glutamate---cysteine ligase / glutathione synthase: gshAB.
  NADPH + Glutathione disulfide => NADP+ + Glutathione. 2 Glutathione + NADP+ <=> Glutathione disulfide + NADPH + H+ (R00115, EC 1.8.1.7). Catalysed by glutathione reductase (NADPH): gorA (OTR81_02460).
  Glutathione => Glutathione disulfide. Hydrogen peroxide + 2 Glutathione <=> Glutathione disulfide + 2 H2O (R00274, EC 1.11.1.9). Catalysed by glutathione peroxidase: OTR81_15865.
  NADP+ => NADPH. Isocitrate + NADP+ <=> 2-Oxoglutarate + CO2 + NADPH + H+ (R00267, EC 1.1.1.42). Catalysed by isocitrate dehydrogenase: icd (OTR81_11850).
  NADP+ => NADPH. 6-Phospho-D-gluconate + NADP+ <=> D-Ribulose 5-phosphate + CO2 + NADPH + H+ (R01528, EC 1.1.1.44). Catalysed by 6-phosphogluconate dehydrogenase: gndA (OTR81_12920).
  NADP+ => NADPH. beta-D-Glucose 6-phosphate + NADP+ <=> D-Glucono-1,5-lactone 6-phosphate + NADPH + H+ (R02736, EC 1.1.1.363, 1.1.1.49). Catalysed by glucose-6-phosphate 1-dehydrogenase: zwf (OTR81_14885).

The pathway described above: Glutathione metabolism - Paenilisteria newyorkensis
KEGG pathway lnw00480
Class: Metabolism > Metabolism of other amino acids
